One subsystem of AGORA2 Paludibacter propionicigenes WB4, a genome-scale metabolic model of Paludibacter propionicigenes WB4, version 2.01: 10 reactions and 11 genes.
Reactions are grouped by the subsystem they have in other AGORA2 strains.

1. D-Fructose 1-Phosphate D-Glyceraldehyde-3-Phosphate-Lyase, EC 4.1.2.13
   D-Fructose 1-phosphate <=> Dihydroxyacetone phosphate + D-Glyceraldehyde  (cytoplasm)
   Genes: PALPR_RS09620 or PALPR_RS09635
   Rhea 30854; KEGG R02568; MetaNetX MNXR99460

2. Hexokinase (D-Mannose:ATP), EC 2.7.1.1, 2.7.1.7
   ATP + D-Mannose => ADP + proton + D-Mannose 6-phosphate  (cytoplasm)
   Rhea 11031; KEGG R01326; MetaNetX MNXR95795

3. Mannose-6-Phosphate Isomerase, EC 5.3.1.8
   D-Mannose 6-phosphate <=> D-Fructose 6-phosphate  (cytoplasm)
   Genes: PALPR_RS05365
   KEGG R01819; MetaNetX MNXR101382

4. Phosphomannomutase, EC 5.4.2.8
   D-Mannose 1-phosphate <=> D-Mannose 6-phosphate  (cytoplasm)
   Genes: PALPR_RS00830
   Rhea 11143; KEGG R01818; MetaNetX MNXR101729

5. Mannose-1-Phosphate Guanylyltransferase (GDP), EC 2.7.7.22
   GDP + proton + D-Mannose 1-phosphate => GDP-alpha-D-mannose(2-) + hydrogenphosphate  (cytoplasm)
   Genes: PALPR_RS01535 or PALPR_RS08635
   Rhea 12908; KEGG R00883; MetaNetX MNXR101376

6. GDP-D-Mannose Dehydratase, EC 4.2.1.47
   GDP-alpha-D-mannose(2-) => GDP-4-dehydro-6-deoxy-alpha-D-mannose(2-) + Water  (cytoplasm)
   Genes: PALPR_RS01260
   Rhea 23823; KEGG R00888; MetaNetX MNXR100377

7. GDP-L-Fucose Synthase, EC 1.1.1.271
   GDP-4-dehydro-6-deoxy-alpha-D-mannose(2-) + proton + Nicotinamide adenine dinucleotide phosphate - reduced => GDP-L-fucose(2-) + Nicotinamide adenine dinucleotide phosphate  (cytoplasm)
   Genes: PALPR_RS01255
   Rhea 18888; KEGG R05692; MetaNetX MNXR100108

8. Alpha-galactosidase (EC 3.2.1.22)
   Water + mannotriose (beta-1,4) <=> D-Galactose + Melibiose  (cytoplasm)
   Genes: PALPR_RS09080 or PALPR_RS08130
   MetaNetX MNXR79744

9. xylose isomerase, EC 5.3.1.5
   D-glucose <=> D-Fructose  (cytoplasm)
   Genes: PALPR_RS03420
   MetaNetX MNXR93649

10. Hexokinase (D-Fructose:ATP), EC 2.7.1.1, 2.7.1.4
   ATP + D-Fructose => ADP + D-Fructose 6-phosphate + proton  (cytoplasm)
   KEGG R00867; MetaNetX MNXR100614

Subsystem: Fructose and mannose metabolism